# Protein modification > phosphorylation > STE protein kinase superfamily > protein kinase (MAP3K-MEKK)

Organism: Ceratophyllum demersum
Source: MapMan bin assignment (PLAZA 5.0)

Genes assigned to this bin (13):
CDE02G3551 CDE04G0811 CDE06G0589 CDE07G1762 CDE04G3023 CDE08G0029 CDE06G0238 CDE07G1733 CDE02G3117 CDE08G0575 CDE08G0012 CDE04G3751 CDE05G2935

Identifier: 18.4.2.2
Parent bin: Protein modification > phosphorylation > STE protein kinase superfamily
